A KEGG organism pathway
Organism: Prevotella histicola (Prokaryotes > Bacteria > Bacteroidota > Prevotella)
Derived from the reference map by orthology, which does not show that the pathway is active here.
Only part of this genome's gene assignments is listed here.

[Reaction sequence 1]
Step 1: Pantothenate => D-4'-Phosphopantothenate. ATP + Pantothenate <=> ADP + D-4'-Phosphopantothenate (R03018, EC 2.7.1.33). Catalysed by type II pantothenate kinase: coaW (J5A62_04050).
Step 2: D-4'-Phosphopantothenate => (R)-4'-Phosphopantothenoyl-L-cysteine. CTP + D-4'-Phosphopantothenate + L-Cysteine <=> CMP + Diphosphate + (R)-4'-Phosphopantothenoyl-L-cysteine (R04231, EC 6.3.2.5). Catalysed by phosphopantothenoylcysteine decarboxylase / phosphopantothenate---cysteine ligase: coaBC (J5A62_03530).
Step 3: (R)-4'-Phosphopantothenoyl-L-cysteine => Pantetheine 4'-phosphate. (R)-4'-Phosphopantothenoyl-L-cysteine <=> Pantetheine 4'-phosphate + CO2 (R03269, EC 4.1.1.36). Catalysed by phosphopantothenoylcysteine decarboxylase / phosphopantothenate---cysteine ligase: coaBC.
Step 4: Pantetheine 4'-phosphate <=> Dephospho-CoA. ATP + Pantetheine 4'-phosphate <=> Diphosphate + Dephospho-CoA (R03035, EC 2.7.7.3). Catalysed by pantetheine-phosphate adenylyltransferase: coaD (J5A62_08090).
Step 5: Dephospho-CoA => CoA. ATP + Dephospho-CoA <=> ADP + CoA (R00130, EC 2.7.1.24). Catalysed by dephospho-CoA kinase: coaE (J5A62_02520).

[Reaction sequence 2 (genes listed for only part of it)]
Step 1: L-Valine <=> 3-Methyl-2-oxobutanoic acid. L-Valine + 2-Oxoglutarate <=> 3-Methyl-2-oxobutanoic acid + L-Glutamate (R01214, EC 2.6.1.42). Catalysed by branched-chain amino acid aminotransferase: J5A62_09590.
Step 2: 3-Methyl-2-oxobutanoic acid => 2-Dehydropantoate. 5,10-Methylenetetrahydrofolate + 3-Methyl-2-oxobutanoic acid + H2O <=> Tetrahydrofolate + 2-Dehydropantoate (R01226, EC 2.1.2.11). Catalysed by 3-methyl-2-oxobutanoate hydroxymethyltransferase: panB (J5A62_04770).
Step 3: 2-Dehydropantoate <=> (R)-Pantoate. Reaction R02472.
Step 4: New starting compound: L-Aspartate => beta-Alanine. L-Aspartate <=> beta-Alanine + CO2 (R00489, EC 4.1.1.11). Catalysed by aspartate 1-decarboxylase: J5A62_04415.
Step 5: (R)-Pantoate + beta-Alanine => Pantothenate. ATP + (R)-Pantoate + beta-Alanine <=> AMP + Diphosphate + Pantothenate (R02473, EC 6.3.2.1). Catalysed by pantoate--beta-alanine ligase: J5A62_04420.

[Further reactions]
Pyruvate => (S)-2-Acetolactate. (S)-2-Acetolactate + CO2 <=> 2 Pyruvate (R00226, EC 2.2.1.6). Catalysed by acetolactate synthase I/II/III large subunit: ilvB (J5A62_03195); acetolactate synthase I/III small subunit: ilvN (J5A62_03200).
(S)-2-Acetolactate => (R)-2,3-Dihydroxy-3-methylbutanoate. (R)-2,3-Dihydroxy-3-methylbutanoate + NADP+ <=> (S)-2-Acetolactate + NADPH + H+ (R04439, EC 1.1.1.86). Catalysed by ketol-acid reductoisomerase: ilvC (J5A62_03210).
(R)-2,3-Dihydroxy-3-methylbutanoate => 3-Methyl-2-oxobutanoic acid. (R)-2,3-Dihydroxy-3-methylbutanoate <=> 3-Methyl-2-oxobutanoic acid + H2O (R04441, EC 4.2.1.9). Catalysed by dihydroxy-acid dehydratase: ilvD (J5A62_03190).
Pantetheine => Pantetheine 4'-phosphate. ATP + Pantetheine <=> ADP + Pantetheine 4'-phosphate (R02971, EC 2.7.1.33). Catalysed by type II pantothenate kinase: coaW.
N-((R)-Pantothenoyl)-L-cysteine => (R)-4'-Phosphopantothenoyl-L-cysteine. ATP + N-((R)-Pantothenoyl)-L-cysteine <=> ADP + (R)-4'-Phosphopantothenoyl-L-cysteine (R04391, EC 2.7.1.33). Catalysed by type II pantothenate kinase: coaW.

Name of this pathway: Pantothenate and CoA biosynthesis - Prevotella histicola
KEGG pathway phis00770
Class: Metabolism > Metabolism of cofactors and vitamins

[Modules complete in this genome]
Valine/isoleucine biosynthesis, pyruvate => valine / 2-oxobutanoate => isoleucine (M00019)
Coenzyme A biosynthesis, pantothenate => CoA (M00120)
